# RNA polymerase - Roseovarius mucosus
KEGG pathway rmm03020
Organism: Roseovarius mucosus (Prokaryotes > Bacteria > Alphaproteobacteria > Roseovarius)
Derived from the reference map by orthology, which does not show that the pathway is active here.
Only part of this genome's gene assignments is listed here.
Class: Genetic Information Processing > Transcription

Genes:
* rpoA (ROSMUCSMR3_01965): DNA-directed RNA polymerase subunit alpha [K03040; EC 2.7.7.6]
* rpoB (ROSMUCSMR3_03790): DNA-directed RNA polymerase subunit beta [K03043; EC 2.7.7.6]
* rpoC (ROSMUCSMR3_03791): DNA-directed RNA polymerase subunit beta' [K03046; EC 2.7.7.6]
* rpoZ (ROSMUCSMR3_01335): DNA-directed RNA polymerase subunit omega [K03060; EC 2.7.7.6]
